Polycyclic aromatic hydrocarbon degradation in Rickettsia africae (strain ESF-5)
Subsystem of Path2Models BMID000000141157, a genome-scale metabolic model of Rickettsia africae (strain ESF-5). It holds 1 reaction and 2 genes.
The model assigns no subsystems; reactions are grouped by the KEGG pathway of their KEGG reaction, so a group may be only a fragment of its pathway. Arrows are two-way because the pipeline did not curate directions.

- 2 H(+) + 3-carboxy-cis,cis-muconate(3-) <-> 3,4-dihydroxybenzoate + dioxygen in the intracellular. Protocatechuate:oxygen 3,4-oxidoreductase (decyclizing) (EC 1.13.11.3), encoded by RAF_ORF0505 or MetaCyc_GJCT_477_MONOMER.

Genes: RAF_ORF0505, MetaCyc_GJCT_477_MONOMER